MapMan bin: Coenzyme metabolism > iron-sulfur cluster assembly machinery > plastidial SUF system > transfer phase > redox-dependent regulator (BolA4)
Species: Carpinus fangiana
Database: MapMan bin assignment (PLAZA 5.0)
Identifier: 7.11.1.2.5
Parent bin: Coenzyme metabolism > iron-sulfur cluster assembly machinery > plastidial SUF system > transfer phase

Genes assigned to this bin (1):
- Cfa016120
